FMN biosynthesis in Sutterella wadsworthensis HGA0223

Class: Cofactor biosynthesis. Proteins placed by automatic annotation (unreviewed entries).

Sub-pathway: FMN from riboflavin (ATP route)
Step 1 of 1: riboflavin kinase (EC 2.7.1.26); FAD synthase (EC 2.7.7.2). Genes: HMPREF1476_00359 (S3CKJ9)
  riboflavin + ATP = FMN + ADP + H(+) [RHEA:14357]
  FMN + ATP + H(+) = FAD + diphosphate [RHEA:17237]
